Pathway: Purine metabolism - Marinomonas rhizomae
KEGG pathway mrhi00230
Organism: Marinomonas rhizomae (Prokaryotes > Bacteria > other Gammaproteobacteria > Marinomonas)
Genes are placed on KEGG's reference pathway by orthology. The organism may not use every step.
Only part of this genome's gene assignments is listed here.
Class: Metabolism > Nucleotide metabolism

De novo purine biosynthesis, PRPP + glutamine => IMP (module M00048, complete in this genome):
Step 1: 5-Phospho-alpha-D-ribose 1-diphosphate + L-Glutamine => 5-Phosphoribosylamine. 5-Phosphoribosylamine + Diphosphate + L-Glutamate <=> L-Glutamine + 5-Phospho-alpha-D-ribose 1-diphosphate + H2O (R01072, EC 2.4.2.14). Catalysed by amidophosphoribosyltransferase: purF (KDW99_11190).
Step 2: 5-Phosphoribosylamine => 5'-Phosphoribosylglycinamide. ATP + 5-Phosphoribosylamine + Glycine <=> ADP + Orthophosphate + 5'-Phosphoribosylglycinamide (R04144, EC 6.3.4.13). Catalysed by phosphoribosylamine---glycine ligase: purD (KDW99_06715).
Step 3: 5'-Phosphoribosylglycinamide => 5'-Phosphoribosyl-N-formylglycinamide. 10-Formyltetrahydrofolate + 5'-Phosphoribosylglycinamide <=> Tetrahydrofolate + 5'-Phosphoribosyl-N-formylglycinamide (R04325, EC 2.1.2.2). Catalysed by phosphoribosylglycinamide formyltransferase 1: purN (KDW99_07290).
Step 4: 5'-Phosphoribosyl-N-formylglycinamide => 2-(Formamido)-N1-(5'-phosphoribosyl)acetamidine. ATP + 5'-Phosphoribosyl-N-formylglycinamide + L-Glutamine + H2O <=> ADP + Orthophosphate + 2-(Formamido)-N1-(5'-phosphoribosyl)acetamidine + L-Glutamate (R04463, EC 6.3.5.3). Catalysed by phosphoribosylformylglycinamidine synthase: purL (KDW99_18150).
Step 5: 2-(Formamido)-N1-(5'-phosphoribosyl)acetamidine => Aminoimidazole ribotide. ATP + 2-(Formamido)-N1-(5'-phosphoribosyl)acetamidine <=> ADP + Orthophosphate + Aminoimidazole ribotide (R04208, EC 6.3.3.1). Catalysed by phosphoribosylformylglycinamidine cyclo-ligase: purM (KDW99_07295).
Step 6: Aminoimidazole ribotide => 5-Carboxyamino-1-(5-phospho-D-ribosyl)imidazole. ATP + Aminoimidazole ribotide + HCO3- <=> ADP + Orthophosphate + 5-Carboxyamino-1-(5-phospho-D-ribosyl)imidazole (R07404, EC 6.3.4.18). Catalysed by 5-(carboxyamino)imidazole ribonucleotide synthase: purK (KDW99_04380).
Step 7: 5-Carboxyamino-1-(5-phospho-D-ribosyl)imidazole <=> 1-(5-Phospho-D-ribosyl)-5-amino-4-imidazolecarboxylate (R07405, EC 5.4.99.18). Catalysed by 5-(carboxyamino)imidazole ribonucleotide mutase: purE (KDW99_04385).
Step 8: 1-(5-Phospho-D-ribosyl)-5-amino-4-imidazolecarboxylate <=> 1-(5'-Phosphoribosyl)-5-amino-4-(N-succinocarboxamide)-imidazole. ATP + 1-(5-Phospho-D-ribosyl)-5-amino-4-imidazolecarboxylate + L-Aspartate <=> ADP + Orthophosphate + 1-(5'-Phosphoribosyl)-5-amino-4-(N-succinocarboxamide)-imidazole (R04591, EC 6.3.2.6). Catalysed by phosphoribosylaminoimidazole-succinocarboxamide synthase: purC (KDW99_09740).
Step 9: 1-(5'-Phosphoribosyl)-5-amino-4-(N-succinocarboxamide)-imidazole <=> 1-(5'-Phosphoribosyl)-5-amino-4-imidazolecarboxamide. 1-(5'-Phosphoribosyl)-5-amino-4-(N-succinocarboxamide)-imidazole <=> Fumarate + 1-(5'-Phosphoribosyl)-5-amino-4-imidazolecarboxamide (R04559, EC 4.3.2.2). Catalysed by adenylosuccinate lyase: purB (KDW99_14820).
Step 10: 1-(5'-Phosphoribosyl)-5-amino-4-imidazolecarboxamide => 1-(5'-Phosphoribosyl)-5-formamido-4-imidazolecarboxamide. 10-Formyltetrahydrofolate + 1-(5'-Phosphoribosyl)-5-amino-4-imidazolecarboxamide <=> Tetrahydrofolate + 1-(5'-Phosphoribosyl)-5-formamido-4-imidazolecarboxamide (R04560, EC 2.1.2.3). Catalysed by phosphoribosylaminoimidazolecarboxamide formyltransferase / IMP cyclohydrolase: purH (KDW99_06720).
Step 11: 1-(5'-Phosphoribosyl)-5-formamido-4-imidazolecarboxamide <=> IMP. IMP + H2O <=> 1-(5'-Phosphoribosyl)-5-formamido-4-imidazolecarboxamide (R01127, EC 3.5.4.10). Catalysed by phosphoribosylaminoimidazolecarboxamide formyltransferase / IMP cyclohydrolase: purH.

Adenine ribonucleotide degradation, AMP => Urate (module M00958, complete in this genome):
Step 1: AMP => IMP. Reaction R00181.
Step 2: IMP => Inosine. IMP + H2O <=> Inosine + Orthophosphate (R01126, EC 3.1.3.5). Catalysed by 5'/3'-nucleotidase: surE (KDW99_05615); 5'-nucleotidase / UDP-sugar diphosphatase: KDW99_19805.
Step 3: From the substrate of step 1: AMP => Adenosine. AMP + H2O <=> Adenosine + Orthophosphate (R00183, EC 3.1.3.5). Catalysed by 5'/3'-nucleotidase: surE; 5'-nucleotidase / UDP-sugar diphosphatase: KDW99_19805.
Step 4: Adenosine => Inosine. Adenosine + H2O <=> Inosine + Ammonia (R01560, EC 3.5.4.4). Catalysed by purine-nucleoside/S-methyl-5'-thioadenosine phosphorylase / adenosine deaminase: pgeF (KDW99_04610).
Step 5: Inosine <=> Hypoxanthine. Inosine + Orthophosphate <=> Hypoxanthine + alpha-D-Ribose 1-phosphate (R01863, EC 2.4.2.1). Catalysed by purine-nucleoside/S-methyl-5'-thioadenosine phosphorylase / adenosine deaminase: pgeF; purine/pyrimidine-nucleoside phosphorylase: KDW99_12725.
Step 6: Hypoxanthine => Xanthine. Hypoxanthine + NAD+ + H2O <=> Xanthine + NADH + H+ (R01768, EC 1.17.1.4). Catalysed by xanthine dehydrogenase small subunit: xdhA (KDW99_12275); xanthine dehydrogenase large subunit: xdhB (KDW99_12270).
Step 7: Xanthine => Urate. Xanthine + NAD+ + H2O <=> Urate + NADH + H+ (R02103, EC 1.17.1.4). Catalysed by xanthine dehydrogenase small subunit: xdhA; xanthine dehydrogenase large subunit: xdhB.

Guanine ribonucleotide biosynthesis, IMP => GDP,GTP (module M00050, complete in this genome):
Step 1: IMP => Xanthosine 5'-phosphate. IMP + NAD+ + H2O <=> Xanthosine 5'-phosphate + NADH + H+ (R01130, EC 1.1.1.205). Catalysed by IMP dehydrogenase: guaB (KDW99_18995).
Step 2: Xanthosine 5'-phosphate => GMP. ATP + Xanthosine 5'-phosphate + Ammonia <=> AMP + Diphosphate + GMP (R01230, EC 6.3.5.2). Catalysed by GMP synthase (glutamine-hydrolysing): guaA (KDW99_18990). Alternatively: ATP + Xanthosine 5'-phosphate + L-Glutamine + H2O <=> AMP + Diphosphate + GMP + L-Glutamate (R01231, EC 6.3.5.2). Catalysed by GMP synthase (glutamine-hydrolysing): guaA.
Step 3: GMP <=> GDP. ATP + GMP <=> ADP + GDP (R00332, EC 2.7.4.8). Catalysed by guanylate kinase: gmk (KDW99_19945).
Step 4: GDP <=> GTP. ATP + GDP <=> ADP + GTP (R00330, EC 2.7.4.6). Catalysed by nucleoside-diphosphate kinase: ndk (KDW99_05880).

Deoxyribonucleotide biosynthesis, ADP/GDP/CDP/UDP => dATP/dGTP/dCTP/dUTP (module M00053, complete in this genome):
Step 1: ADP => dADP. dADP + Thioredoxin disulfide + H2O <=> Thioredoxin + ADP (R02017, EC 1.17.4.1). Catalysed by ribonucleoside-diphosphate reductase alpha chain: nrdA (KDW99_13835); ribonucleoside-diphosphate reductase beta chain: nrdB (KDW99_13840).
Step 2: dADP <=> dATP. ATP + dADP <=> ADP + dATP (R01137, EC 2.7.4.6). Catalysed by nucleoside-diphosphate kinase: ndk.
Step 3: New starting compound: GDP => dGDP. dGDP + Thioredoxin disulfide + H2O <=> GDP + Thioredoxin (R02019, EC 1.17.4.1). Catalysed by ribonucleoside-diphosphate reductase alpha chain: nrdA; ribonucleoside-diphosphate reductase beta chain: nrdB.
Step 4: dGDP <=> dGTP. ATP + dGDP <=> ADP + dGTP (R01857, EC 2.7.4.6). Catalysed by nucleoside-diphosphate kinase: ndk.
Step 5: New starting compound: CDP => dCDP. dCDP + Thioredoxin disulfide + H2O <=> Thioredoxin + CDP (R02024, EC 1.17.4.1). Catalysed by ribonucleoside-diphosphate reductase alpha chain: nrdA; ribonucleoside-diphosphate reductase beta chain: nrdB.
Step 6: dCDP => dCTP. ATP + dCDP <=> ADP + dCTP (R02326, EC 2.7.4.6). Catalysed by nucleoside-diphosphate kinase: ndk.
Step 7: New starting compound: UDP => dUDP. dUDP + Thioredoxin disulfide + H2O <=> Thioredoxin + UDP (R02018, EC 1.17.4.1). Catalysed by ribonucleoside-diphosphate reductase alpha chain: nrdA; ribonucleoside-diphosphate reductase beta chain: nrdB.
Step 8: dUDP => dUTP. ATP + dUDP <=> ADP + dUTP (R02331, EC 2.7.4.6). Catalysed by nucleoside-diphosphate kinase: ndk.

Guanine ribonucleotide degradation, GMP => Urate (module M00959, complete in this genome):
Step 1: GMP => Guanosine. GMP + H2O <=> Guanosine + Orthophosphate (R01227, EC 3.1.3.5). Catalysed by 5'/3'-nucleotidase: surE; 5'-nucleotidase / UDP-sugar diphosphatase: KDW99_19805.
Step 2: Guanosine <=> Guanine. Guanosine + Orthophosphate <=> Guanine + alpha-D-Ribose 1-phosphate (R02147, EC 2.4.2.1). Catalysed by purine-nucleoside/S-methyl-5'-thioadenosine phosphorylase / adenosine deaminase: pgeF; purine/pyrimidine-nucleoside phosphorylase: KDW99_12725.
Step 3: Guanine => Xanthine. Guanine + H2O <=> Xanthine + Ammonia (R01676, EC 3.5.4.3). Catalysed by guanine deaminase: guaD (KDW99_12840).
Step 4: Xanthine => Urate. Reaction R02103 (xdhA, xdhB), as in step 7 of module M00958.

Adenine ribonucleotide biosynthesis, IMP => ADP,ATP (module M00049, complete in this genome):
Step 1: IMP => N6-(1,2-Dicarboxyethyl)-AMP. Reaction R01135.
Step 2: N6-(1,2-Dicarboxyethyl)-AMP => AMP. N6-(1,2-Dicarboxyethyl)-AMP <=> Fumarate + AMP (R01083, EC 4.3.2.2). Catalysed by adenylosuccinate lyase: purB.
Step 3: AMP <=> ADP. ATP + AMP <=> 2 ADP (R00127, EC 2.7.4.3). Catalysed by adenylate kinase: adk (KDW99_05370).
Step 4: ADP <=> ATP. ATP + NDP <=> ADP + Nucleoside triphosphate (R00331, EC 2.7.4.6). Catalysed by nucleoside-diphosphate kinase: ndk.

Purine degradation, xanthine => urea (module M00546, partly present):
Step 1: Xanthine => Urate. Reaction R02103 (xdhA, xdhB), as in step 7 of module M00958.
Step 2: Urate => 5-Hydroxyisourate. Urate + NADH + H+ + Oxygen <=> 5-Hydroxyisourate + NAD+ + H2O (R09514, EC 1.14.13.113). Catalysed by FAD-dependent urate hydroxylase: hpxO (KDW99_12375).
Step 3: 5-Hydroxyisourate => 5-Hydroxy-2-oxo-4-ureido-2,5-dihydro-1H-imidazole-5-carboxylate. 5-Hydroxyisourate + H2O <=> 5-Hydroxy-2-oxo-4-ureido-2,5-dihydro-1H-imidazole-5-carboxylate (R06601, EC 3.5.2.17). Catalysed by 5-hydroxyisourate hydrolase: uraH (KDW99_12370).
Step 4: 5-Hydroxy-2-oxo-4-ureido-2,5-dihydro-1H-imidazole-5-carboxylate => (S)-Allantoin. 5-Hydroxy-2-oxo-4-ureido-2,5-dihydro-1H-imidazole-5-carboxylate <=> (S)-Allantoin + CO2 (R06604, EC 4.1.1.97). Catalysed by 2-oxo-4-hydroxy-4-carboxy-5-ureidoimidazoline decarboxylase: uraD (KDW99_12365).
Step 5: (S)-Allantoin <=> Allantoate. (S)-Allantoin + H2O <=> Allantoate (R02425, EC 3.5.2.5). Catalysed by allantoinase: puuE (KDW99_02205).
Step 6: Allantoate <=> Urea. Reaction R02422.

Further reactions:
D-Ribose 5-phosphate => 5-Phospho-alpha-D-ribose 1-diphosphate. ATP + D-Ribose 5-phosphate <=> AMP + 5-Phospho-alpha-D-ribose 1-diphosphate (R01049, EC 2.7.6.1). Catalysed by ribose-phosphate pyrophosphokinase: KDW99_04665.
AMP => Adenine. AMP + H2O <=> Adenine + D-Ribose 5-phosphate (R00182, EC 3.2.2.4). Catalysed by pyrimidine/purine-5'-nucleotide nucleosidase: KDW99_03640.
dAMP <=> dADP. ATP + dAMP <=> ADP + dADP (R01547, EC 2.7.4.3). Catalysed by adenylate kinase: adk.
dAMP <=> Deoxyadenosine. dAMP + H2O <=> Deoxyadenosine + Orthophosphate (R02088, EC 3.1.3.5). Catalysed by 5'/3'-nucleotidase: surE; 5'-nucleotidase / UDP-sugar diphosphatase: KDW99_19805.
Adenosine <=> Adenine. Adenosine + Orthophosphate <=> Adenine + alpha-D-Ribose 1-phosphate (R01561, EC 2.4.2.1). Catalysed by purine-nucleoside/S-methyl-5'-thioadenosine phosphorylase / adenosine deaminase: pgeF; purine/pyrimidine-nucleoside phosphorylase: KDW99_12725.
Xanthine => Xanthosine 5'-phosphate. Xanthosine 5'-phosphate + Diphosphate <=> Xanthine + 5-Phospho-alpha-D-ribose 1-diphosphate (R02142, EC 2.4.2.22). Catalysed by xanthine phosphoribosyltransferase: gpt (KDW99_03405).
Xanthosine 5'-phosphate => Xanthosine. Xanthosine 5'-phosphate + H2O <=> Xanthosine + Orthophosphate (R02719, EC 3.1.3.5). Catalysed by 5'/3'-nucleotidase: surE; 5'-nucleotidase / UDP-sugar diphosphatase: KDW99_19805.
Xanthosine <=> Xanthine. Xanthosine + Orthophosphate <=> Xanthine + alpha-D-Ribose 1-phosphate (R02297, EC 2.4.2.1). Catalysed by purine/pyrimidine-nucleoside phosphorylase: KDW99_12725.
Urea => HCO3- + Ammonia. Urea + 2 H2O <=> HCO3- + 2 Ammonia (R13420, EC 3.5.1.5). Catalysed by urease subunit alpha: ureC (KDW99_16805); urease subunit beta: KDW99_16810; urease subunit gamma: KDW99_16815.
Oxamate => Oxalate + Ammonia. Oxamate + H2O <=> Oxalate + Ammonia (R11617, EC 3.5.1.126). Catalysed by oxamate amidohydrolase: KDW99_02140.
ATP => AMP. ATP + H2O <=> AMP + Diphosphate (R00087, EC 3.6.1.9). Catalysed by nucleoside triphosphate diphosphatase: mazG (KDW99_05360).
Guanine => GMP. GMP + Diphosphate <=> Guanine + 5-Phospho-alpha-D-ribose 1-diphosphate (R01229, EC 2.4.2.22). Catalysed by xanthine phosphoribosyltransferase: gpt.
dGTP => dGMP. dGTP + H2O <=> dGMP + Diphosphate (R01855, EC 3.6.1.-). Catalysed by XTP/dITP diphosphohydrolase: rdgB (KDW99_19710).
dGMP <=> Deoxyguanosine. dGMP + H2O <=> Deoxyguanosine + Orthophosphate (R01968, EC 3.1.3.5). Catalysed by 5'/3'-nucleotidase: surE; 5'-nucleotidase / UDP-sugar diphosphatase: KDW99_19805.
dGMP <=> dGDP. ATP + dGMP <=> ADP + dGDP (R02090, EC 2.7.4.8). Catalysed by guanylate kinase: gmk.
N6-Succino-2-amino-2'-deoxyadenylate => dZMP. N6-Succino-2-amino-2'-deoxyadenylate <=> dZMP + Fumarate (R12851, EC 4.3.2.2). Catalysed by adenylosuccinate lyase: purB.
dZMP => dZDP. dZMP + ATP <=> dZDP + ADP (R12852, EC 2.7.4.8). Catalysed by guanylate kinase: gmk.
dZDP => dZTP. dZDP + ATP <=> dZTP + ADP (R12853, EC 2.7.4.6). Catalysed by nucleoside-diphosphate kinase: ndk.
GTP => GMP. GTP + H2O <=> GMP + Diphosphate (R00426, EC 3.6.1.9). Catalysed by nucleoside triphosphate diphosphatase: mazG.
GTP => Guanosine 3'-diphosphate 5'-triphosphate. ATP + GTP <=> AMP + Guanosine 3'-diphosphate 5'-triphosphate (R00429, EC 2.7.6.5). Catalysed by GTP pyrophosphokinase: relA (KDW99_05355); GTP diphosphokinase / guanosine-3',5'-bis(diphosphate) 3'-diphosphatase: KDW99_19955.
Guanosine 3'-diphosphate 5'-triphosphate <=> Guanosine 3',5'-bis(diphosphate). Guanosine 3'-diphosphate 5'-triphosphate + H2O <=> Guanosine 3',5'-bis(diphosphate) + Orthophosphate (R03409, EC 3.6.1.11, 3.6.1.40). Catalysed by exopolyphosphatase / guanosine-5'-triphosphate,3'-diphosphate pyrophosphatase: ppx (KDW99_18080).
Guanosine 3',5'-bis(diphosphate) <=> GDP. Guanosine 3',5'-bis(diphosphate) + H2O <=> GDP + Diphosphate (R00336, EC 3.1.7.2). Catalysed by GTP diphosphokinase / guanosine-3',5'-bis(diphosphate) 3'-diphosphatase: KDW99_19955.
ITP => IDP. ITP + H2O <=> IDP + Orthophosphate (R00719, EC 3.6.1.73). Catalysed by inosine/xanthosine triphosphatase: yjjX (KDW99_10270).
IDP <=> ITP. ATP + IDP <=> ADP + ITP (R00722, EC 2.7.4.6). Catalysed by nucleoside-diphosphate kinase: ndk.
ITP => IMP. ITP + H2O <=> IMP + Diphosphate (R00720, EC 3.6.1.66). Catalysed by XTP/dITP diphosphohydrolase: rdgB; nucleoside triphosphate diphosphatase: mazG.
alpha-D-Ribose 1-phosphate <=> D-Ribose 5-phosphate (R01057, EC 5.4.2.2). Catalysed by phosphoglucomutase: pgm (KDW99_09810).
XTP => Xanthosine 5'-phosphate. XTP + H2O <=> Xanthosine 5'-phosphate + Diphosphate (R02720, EC 3.6.1.66). Catalysed by XTP/dITP diphosphohydrolase: rdgB.
dIDP <=> dITP. ATP + dIDP <=> ADP + dITP (R03530, EC 2.7.4.6). Catalysed by nucleoside-diphosphate kinase: ndk.
dITP => 2'-Deoxyinosine 5'-phosphate. dITP + H2O <=> 2'-Deoxyinosine 5'-phosphate + Diphosphate (R03531, EC 3.6.1.66). Catalysed by XTP/dITP diphosphohydrolase: rdgB.
2',3'-Cyclic AMP => 3'-AMP. 2',3'-Cyclic AMP + H2O <=> 3'-AMP (R03537, EC 3.1.4.16). Catalysed by 2',3'-cyclic-nucleotide 2'-phosphodiesterase / 3'-nucleotidase: KDW99_18580.
3'-AMP => Adenosine. 3'-AMP + H2O <=> Adenosine + Orthophosphate (R01562, EC 3.1.3.6). Catalysed by 2',3'-cyclic-nucleotide 2'-phosphodiesterase / 3'-nucleotidase: KDW99_18580; 5'/3'-nucleotidase: surE.
2',3'-Cyclic GMP => Guanosine 3'-phosphate. 2',3'-Cyclic GMP + H2O <=> Guanosine 3'-phosphate (R05135, EC 3.1.4.16). Catalysed by 2',3'-cyclic-nucleotide 2'-phosphodiesterase / 3'-nucleotidase: KDW99_18580.
Guanosine 3'-phosphate => Guanosine. Guanosine 3'-phosphate + H2O <=> Guanosine + Orthophosphate (R02148, EC 3.1.3.6). Catalysed by 2',3'-cyclic-nucleotide 2'-phosphodiesterase / 3'-nucleotidase: KDW99_18580; 5'/3'-nucleotidase: surE.
Sulfate => Adenylyl sulfate. ATP + Sulfate <=> Diphosphate + Adenylyl sulfate (R00529, EC 2.7.7.4). Catalysed by sulfate adenylyltransferase subunit 1: cysN (KDW99_09940); sulfate adenylyltransferase subunit 2: cysD (KDW99_09935).

Modules complete in this genome:
De novo purine biosynthesis, PRPP + glutamine => IMP (M00048)
Adenine ribonucleotide biosynthesis, IMP => ADP,ATP (M00049)
Guanine ribonucleotide biosynthesis, IMP => GDP,GTP (M00050)
Deoxyribonucleotide biosynthesis, ADP/GDP/CDP/UDP => dATP/dGTP/dCTP/dUTP (M00053)
PRPP biosynthesis, ribose-5P => PRPP (M00005)
Guanine ribonucleotide degradation, GMP => Urate (M00959)
Adenine ribonucleotide degradation, AMP => Urate (M00958)
